ecHepG2_batch (ecModels, ecHepG2): Arachidonic acid metabolism (part 3 of 4)
Organism: Homo sapiens
694 reactions and 64 genes.

307. (No15) (HMR_1068No15)
   4.6296e-05 prot_Q4L235 [extracellular] + pmet_HMR_1068 [cytosol] -> 12,13-epoxy-(6Z,9Z)-octadecadienoic acid [cytosol] + acetyl-CoA [cytosol] + AMP [cytosol] + H2O2 [cytosol] + NADH [cytosol] + PPi [cytosol]
   Genes: AASDH

308. (No16) (HMR_1068No16)
   12.8601 prot_Q15067 [extracellular] + pmet_HMR_1068 [cytosol] -> 12,13-epoxy-(6Z,9Z)-octadecadienoic acid [cytosol] + acetyl-CoA [cytosol] + AMP [cytosol] + H2O2 [cytosol] + NADH [cytosol] + PPi [cytosol]
   Genes: ACOX1

309. (No17) (HMR_1068No17)
   4.6296e-05 prot_Q96CM8 [extracellular] + pmet_HMR_1068 [cytosol] -> 12,13-epoxy-(6Z,9Z)-octadecadienoic acid [cytosol] + acetyl-CoA [cytosol] + AMP [cytosol] + H2O2 [cytosol] + NADH [cytosol] + PPi [cytosol]
   Genes: ACSF2

310. (No18) (HMR_1068No18)
   4.6296e-05 prot_Q6P1M0 [extracellular] + pmet_HMR_1068 [cytosol] -> 12,13-epoxy-(6Z,9Z)-octadecadienoic acid [cytosol] + acetyl-CoA [cytosol] + AMP [cytosol] + H2O2 [cytosol] + NADH [cytosol] + PPi [cytosol]
   Genes: SLC27A4

311. (No19) (HMR_1068No19)
   1.8769e-05 prot_P42765 [extracellular] + pmet_HMR_1068 [cytosol] -> 12,13-epoxy-(6Z,9Z)-octadecadienoic acid [cytosol] + acetyl-CoA [cytosol] + AMP [cytosol] + H2O2 [cytosol] + NADH [cytosol] + PPi [cytosol]
   Genes: ACAA2

312. (No20) (HMR_1068No20)
   4.6296e-05 prot_Q4G176 [extracellular] + pmet_HMR_1068 [cytosol] -> 12,13-epoxy-(6Z,9Z)-octadecadienoic acid [cytosol] + acetyl-CoA [cytosol] + AMP [cytosol] + H2O2 [cytosol] + NADH [cytosol] + PPi [cytosol]
   Genes: ACSF3

313. (No21) (HMR_1068No21)
   8.4175e-07 prot_Q86TX2 [extracellular] + pmet_HMR_1068 [cytosol] -> 12,13-epoxy-(6Z,9Z)-octadecadienoic acid [cytosol] + acetyl-CoA [cytosol] + AMP [cytosol] + H2O2 [cytosol] + NADH [cytosol] + PPi [cytosol]
   Genes: ACOT1

314. (No22) (HMR_1068No22)
   4.5612e-06 prot_Q9UHK6 [extracellular] + pmet_HMR_1068 [cytosol] -> 12,13-epoxy-(6Z,9Z)-octadecadienoic acid [cytosol] + acetyl-CoA [cytosol] + AMP [cytosol] + H2O2 [cytosol] + NADH [cytosol] + PPi [cytosol]
   Genes: AMACR

315. (No2) (HMR_0954No2)
   2.1786e-05 prot_P20815 [extracellular] + pmet_HMR_0954 [cytosol] -> 14,15-EET [cytosol] + H2O [cytosol] + NADP+ [cytosol]
   Genes: CYP3A5

316. (No3) (HMR_0954No3)
   5.3163e-06 prot_P11511 [extracellular] + pmet_HMR_0954 [cytosol] -> 14,15-EET [cytosol] + H2O [cytosol] + NADP+ [cytosol]
   Genes: CYP19A1

317. (No4) (HMR_0954No4)
   2.1786e-05 prot_P04798 [extracellular] + pmet_HMR_0954 [cytosol] -> 14,15-EET [cytosol] + H2O [cytosol] + NADP+ [cytosol]
   Genes: CYP1A1

318. (No5) (HMR_0954No5)
   2.1786e-05 prot_P24462 [extracellular] + pmet_HMR_0954 [cytosol] -> 14,15-EET [cytosol] + H2O [cytosol] + NADP+ [cytosol]
   Genes: CYP3A7

319. (No6) (HMR_0954No6)
   2.1786e-05 prot_Q96SQ9 [extracellular] + pmet_HMR_0954 [cytosol] -> 14,15-EET [cytosol] + H2O [cytosol] + NADP+ [cytosol]
   Genes: CYP2S1

320. (No7) (HMR_0954No7)
   0.0006065 prot_Q9HBI6 [extracellular] + pmet_HMR_0954 [cytosol] -> 14,15-EET [cytosol] + H2O [cytosol] + NADP+ [cytosol]
   Genes: CYP4F11

321. (No8) (HMR_0954No8)
   2.1786e-05 prot_Q9HCS2 [extracellular] + pmet_HMR_0954 [cytosol] -> 14,15-EET [cytosol] + H2O [cytosol] + NADP+ [cytosol]
   Genes: CYP4F12

322. (arm) (arm_HMR_0955)
   arachidonate + FADH2 + O2 -> pmet_HMR_0955  (cytosol)
   Genes: CYP2D6 or CYP3A5 or CYP19A1 or CYP1A1 or CYP3A7 or CYP2S1 or CYP4F11 or CYP4F12

323. (No1) (HMR_0955No1)
   2.2694e-06 prot_P10635 [extracellular] + pmet_HMR_0955 [cytosol] -> 14,15-EET [cytosol] + FAD [cytosol] + H2O [cytosol]
   Genes: CYP2D6

324. (No2) (HMR_0955No2)
   2.2694e-06 prot_P20815 [extracellular] + pmet_HMR_0955 [cytosol] -> 14,15-EET [cytosol] + FAD [cytosol] + H2O [cytosol]
   Genes: CYP3A5

325. (No3) (HMR_0955No3)
   5.3163e-06 prot_P11511 [extracellular] + pmet_HMR_0955 [cytosol] -> 14,15-EET [cytosol] + FAD [cytosol] + H2O [cytosol]
   Genes: CYP19A1

326. (No4) (HMR_0955No4)
   2.2694e-06 prot_P04798 [extracellular] + pmet_HMR_0955 [cytosol] -> 14,15-EET [cytosol] + FAD [cytosol] + H2O [cytosol]
   Genes: CYP1A1

327. (No5) (HMR_0955No5)
   2.2694e-06 prot_P24462 [extracellular] + pmet_HMR_0955 [cytosol] -> 14,15-EET [cytosol] + FAD [cytosol] + H2O [cytosol]
   Genes: CYP3A7

328. (No6) (HMR_0955No6)
   2.2694e-06 prot_Q96SQ9 [extracellular] + pmet_HMR_0955 [cytosol] -> 14,15-EET [cytosol] + FAD [cytosol] + H2O [cytosol]
   Genes: CYP2S1

329. (No7) (HMR_0955No7)
   0.0006065 prot_Q9HBI6 [extracellular] + pmet_HMR_0955 [cytosol] -> 14,15-EET [cytosol] + FAD [cytosol] + H2O [cytosol]
   Genes: CYP4F11

330. (No8) (HMR_0955No8)
   2.2694e-06 prot_Q9HCS2 [extracellular] + pmet_HMR_0955 [cytosol] -> 14,15-EET [cytosol] + FAD [cytosol] + H2O [cytosol]
   Genes: CYP4F12

331. (arm) (arm_HMR_0956)
   arachidonate + FADH2 + O2 -> pmet_HMR_0956  (endoplasmic reticulum)
   Genes: CYP2D6 or CYP3A5 or CYP19A1 or CYP1A1 or CYP3A7 or CYP2S1 or CYP4F11 or CYP4F12

332. (No1) (HMR_0956No1)
   2.2694e-06 prot_P10635 [extracellular] + pmet_HMR_0956 [endoplasmic reticulum] -> 14,15-EET [endoplasmic reticulum] + FAD [endoplasmic reticulum] + H2O [endoplasmic reticulum]
   Genes: CYP2D6

333. (No2) (HMR_0956No2)
   2.2694e-06 prot_P20815 [extracellular] + pmet_HMR_0956 [endoplasmic reticulum] -> 14,15-EET [endoplasmic reticulum] + FAD [endoplasmic reticulum] + H2O [endoplasmic reticulum]
   Genes: CYP3A5

334. (No3) (HMR_0956No3)
   5.3163e-06 prot_P11511 [extracellular] + pmet_HMR_0956 [endoplasmic reticulum] -> 14,15-EET [endoplasmic reticulum] + FAD [endoplasmic reticulum] + H2O [endoplasmic reticulum]
   Genes: CYP19A1

335. (No4) (HMR_0956No4)
   2.2694e-06 prot_P04798 [extracellular] + pmet_HMR_0956 [endoplasmic reticulum] -> 14,15-EET [endoplasmic reticulum] + FAD [endoplasmic reticulum] + H2O [endoplasmic reticulum]
   Genes: CYP1A1

336. (No5) (HMR_0956No5)
   2.2694e-06 prot_P24462 [extracellular] + pmet_HMR_0956 [endoplasmic reticulum] -> 14,15-EET [endoplasmic reticulum] + FAD [endoplasmic reticulum] + H2O [endoplasmic reticulum]
   Genes: CYP3A7

337. (No6) (HMR_0956No6)
   2.2694e-06 prot_Q96SQ9 [extracellular] + pmet_HMR_0956 [endoplasmic reticulum] -> 14,15-EET [endoplasmic reticulum] + FAD [endoplasmic reticulum] + H2O [endoplasmic reticulum]
   Genes: CYP2S1

338. (No7) (HMR_0956No7)
   0.0006065 prot_Q9HBI6 [extracellular] + pmet_HMR_0956 [endoplasmic reticulum] -> 14,15-EET [endoplasmic reticulum] + FAD [endoplasmic reticulum] + H2O [endoplasmic reticulum]
   Genes: CYP4F11

339. (No8) (HMR_0956No8)
   2.2694e-06 prot_Q9HCS2 [extracellular] + pmet_HMR_0956 [endoplasmic reticulum] -> 14,15-EET [endoplasmic reticulum] + FAD [endoplasmic reticulum] + H2O [endoplasmic reticulum]
   Genes: CYP4F12

340. (No1) (HMR_0958No1)
   arachidonate [cytosol] + O2 [cytosol] + 0.034722 prot_P09917 [extracellular] -> 5(S)-HPETE [cytosol]
   Genes: ALOX5

341. (arm) (arm_HMR_0960)
   5(S)-HPETE + 2 GSH -> pmet_HMR_0960  (cytosol)
   Genes: GPX7 or PRDX6 or GPX8 or GPX4 or GPX2 or GPX3 or GPX1

342. (No1) (HMR_0960No1)
   1.3607e-06 prot_Q96SL4 [extracellular] + pmet_HMR_0960 [cytosol] -> 5(S)-HETE [cytosol] + GSSG [cytosol] + H2O [cytosol]
   Genes: GPX7

343. (arm) (arm_HMR_0969)
   5(S)-HETE + H+ + NADPH + O2 -> pmet_HMR_0969  (cytosol)
   Genes: CYP4F11 or CYP4F2 or CYP4F3

344. (No1) (HMR_0969No1)
   0.0006065 prot_Q9HBI6 [extracellular] + pmet_HMR_0969 [cytosol] -> 20-hydroxy-5S-HETE [cytosol] + H2O [cytosol] + NADP+ [cytosol]
   Genes: CYP4F11

345. (No2) (HMR_0969No2)
   0.0006065 prot_P78329 [extracellular] + pmet_HMR_0969 [cytosol] -> 20-hydroxy-5S-HETE [cytosol] + H2O [cytosol] + NADP+ [cytosol]
   Genes: CYP4F2

346. (No3) (HMR_0969No3)
   9.1075e-06 prot_Q08477 [extracellular] + pmet_HMR_0969 [cytosol] -> 20-hydroxy-5S-HETE [cytosol] + H2O [cytosol] + NADP+ [cytosol]
   Genes: CYP4F3

347. (arm) (arm_HMR_0973)
   5(S)-HETE + NADP+ -> pmet_HMR_0973  (cytosol)
   Genes: DHRS4 or CBR1

348. (No1) (HMR_0973No1)
   1.1431e-06 prot_Q9BTZ2 [extracellular] + pmet_HMR_0973 [cytosol] -> 5-oxo-ETE [cytosol] + H+ [cytosol] + NADPH [cytosol]
   Genes: DHRS4

349. (No1) (HMR_0976No1)
   5-oxo-ETE [cytosol] + 2 H+ [cytosol] + O2 [cytosol] + 2.1204e-05 prot_P18054 [extracellular] -> 5-oxo-12-HETE [cytosol] + H2O [cytosol]
   Genes: ALOX12

350. HMR 0979 (HMR_0979)
   5-oxo-12-HETE -> 5-oxo-6-trans-LTB4  (cytosol)

351. (reversible) (HMR_0979_REV)
   5-oxo-6-trans-LTB4 -> 5-oxo-12-HETE  (cytosol)

352. (reversible) (arm) (arm_HMR_0980_REV)
   5-oxo-12-HETE + H+ + NADPH -> pmet_HMR_0980_REV  (cytosol)
   Genes: DHRS4 or CBR1

353. (reversible) (No1) (HMR_0980_REVNo1)
   1.5518e-06 prot_Q9BTZ2 [extracellular] + pmet_HMR_0980_REV [cytosol] -> 5,12-DiHETE [cytosol] + NADP+ [cytosol]
   Genes: DHRS4

354. (arm) (arm_HMR_0980)
   5,12-DiHETE + NADP+ -> pmet_HMR_0980  (cytosol)
   Genes: DHRS4 or CBR1

355. (No1) (HMR_0980No1)
   1.1431e-06 prot_Q9BTZ2 [extracellular] + pmet_HMR_0980 [cytosol] -> 5-oxo-12-HETE [cytosol] + H+ [cytosol] + NADPH [cytosol]
   Genes: DHRS4

356. (No2) (HMR_0980No2)
   1.1431e-06 prot_P16152 [extracellular] + pmet_HMR_0980 [cytosol] -> 5-oxo-12-HETE [cytosol] + H+ [cytosol] + NADPH [cytosol]
   Genes: CBR1

357. (arm) (arm_HMR_0981)
   5,12-DiHETE + H+ + NADPH + O2 -> pmet_HMR_0981  (cytosol)
   Genes: CYP4F11 or CYP4F2 or CYP4F3

358. (No1) (HMR_0981No1)
   0.0006065 prot_Q9HBI6 [extracellular] + pmet_HMR_0981 [cytosol] -> 5,12,20-TriHETE [cytosol] + H2O [cytosol] + NADP+ [cytosol]
   Genes: CYP4F11

359. (No2) (HMR_0981No2)
   0.0006065 prot_P78329 [extracellular] + pmet_HMR_0981 [cytosol] -> 5,12,20-TriHETE [cytosol] + H2O [cytosol] + NADP+ [cytosol]
   Genes: CYP4F2

360. (No3) (HMR_0981No3)
   9.1075e-06 prot_Q08477 [extracellular] + pmet_HMR_0981 [cytosol] -> 5,12,20-TriHETE [cytosol] + H2O [cytosol] + NADP+ [cytosol]
   Genes: CYP4F3

361. (reversible) (No2) (HMR_0980_REVNo2)
   1.5518e-06 prot_P16152 [extracellular] + pmet_HMR_0980_REV [cytosol] -> 5,12-DiHETE [cytosol] + NADP+ [cytosol]
   Genes: CBR1

362. (reversible) (arm) (arm_HMR_0973_REV)
   5-oxo-ETE + H+ + NADPH -> pmet_HMR_0973_REV  (cytosol)
   Genes: DHRS4 or CBR1

363. (reversible) (No1) (HMR_0973_REVNo1)
   1.5518e-06 prot_Q9BTZ2 [extracellular] + pmet_HMR_0973_REV [cytosol] -> 5(S)-HETE [cytosol] + NADP+ [cytosol]
   Genes: DHRS4

364. (reversible) (No2) (HMR_0973_REVNo2)
   1.5518e-06 prot_P16152 [extracellular] + pmet_HMR_0973_REV [cytosol] -> 5(S)-HETE [cytosol] + NADP+ [cytosol]
   Genes: CBR1

365. (No2) (HMR_0973No2)
   1.1431e-06 prot_P16152 [extracellular] + pmet_HMR_0973 [cytosol] -> 5-oxo-ETE [cytosol] + H+ [cytosol] + NADPH [cytosol]
   Genes: CBR1

366. (No2) (HMR_0960No2)
   1.3275e-08 prot_P30041 [extracellular] + pmet_HMR_0960 [cytosol] -> 5(S)-HETE [cytosol] + GSSG [cytosol] + H2O [cytosol]
   Genes: PRDX6

367. (No3) (HMR_0960No3)
   1.3607e-06 prot_Q8TED1 [extracellular] + pmet_HMR_0960 [cytosol] -> 5(S)-HETE [cytosol] + GSSG [cytosol] + H2O [cytosol]
   Genes: GPX8

368. (No4) (HMR_0960No4)
   3.0525e-06 prot_P36969 [extracellular] + pmet_HMR_0960 [cytosol] -> 5(S)-HETE [cytosol] + GSSG [cytosol] + H2O [cytosol]
   Genes: GPX4

369. (No5) (HMR_0960No5)
   1.3607e-06 prot_P18283 [extracellular] + pmet_HMR_0960 [cytosol] -> 5(S)-HETE [cytosol] + GSSG [cytosol] + H2O [cytosol]
   Genes: GPX2

370. (No6) (HMR_0960No6)
   1.3607e-06 prot_P22352 [extracellular] + pmet_HMR_0960 [cytosol] -> 5(S)-HETE [cytosol] + GSSG [cytosol] + H2O [cytosol]
   Genes: GPX3

371. (No7) (HMR_0960No7)
   1.3607e-06 prot_P07203 [extracellular] + pmet_HMR_0960 [cytosol] -> 5(S)-HETE [cytosol] + GSSG [cytosol] + H2O [cytosol]
   Genes: GPX1

372. (arm) (arm_HMR_0963)
   5(S)-HPETE + 2 GSH -> pmet_HMR_0963  (mitochondria)
   Genes: GPX7 or PRDX6 or GPX8 or GPX4 or GPX2 or GPX3 or GPX1

373. (No1) (HMR_0963No1)
   1.3607e-06 prot_Q96SL4 [extracellular] + pmet_HMR_0963 [mitochondria] -> 5(S)-HETE [mitochondria] + GSSG [mitochondria] + H2O [mitochondria]
   Genes: GPX7

374. (No1) (HMR_0964No1)
   5(S)-HETE [mitochondria] + 2 H+ [mitochondria] + O2 [mitochondria] + 2.1204e-05 prot_P18054 [extracellular] -> H2O [mitochondria] + leukotriene B4 [mitochondria]
   Genes: ALOX12

375. (No2) (HMR_0963No2)
   1.3275e-08 prot_P30041 [extracellular] + pmet_HMR_0963 [mitochondria] -> 5(S)-HETE [mitochondria] + GSSG [mitochondria] + H2O [mitochondria]
   Genes: PRDX6

376. (No3) (HMR_0963No3)
   1.3607e-06 prot_Q8TED1 [extracellular] + pmet_HMR_0963 [mitochondria] -> 5(S)-HETE [mitochondria] + GSSG [mitochondria] + H2O [mitochondria]
   Genes: GPX8

377. (No4) (HMR_0963No4)
   3.0525e-06 prot_P36969 [extracellular] + pmet_HMR_0963 [mitochondria] -> 5(S)-HETE [mitochondria] + GSSG [mitochondria] + H2O [mitochondria]
   Genes: GPX4

378. (No5) (HMR_0963No5)
   1.3607e-06 prot_P18283 [extracellular] + pmet_HMR_0963 [mitochondria] -> 5(S)-HETE [mitochondria] + GSSG [mitochondria] + H2O [mitochondria]
   Genes: GPX2

379. (No6) (HMR_0963No6)
   1.3607e-06 prot_P22352 [extracellular] + pmet_HMR_0963 [mitochondria] -> 5(S)-HETE [mitochondria] + GSSG [mitochondria] + H2O [mitochondria]
   Genes: GPX3

380. (No7) (HMR_0963No7)
   1.3607e-06 prot_P07203 [extracellular] + pmet_HMR_0963 [mitochondria] -> 5(S)-HETE [mitochondria] + GSSG [mitochondria] + H2O [mitochondria]
   Genes: GPX1

381. (No1) (HMR_1029No1)
   arachidonate [cytosol] + O2 [cytosol] + 6.0386e-06 prot_P18054 [extracellular] -> 12(S)-HPETE [cytosol]
   Genes: ALOX12

382. (No1) (HMR_1037No1)
   12(S)-HPETE [cytosol] + 2 GSH [cytosol] + 6.0386e-06 prot_P18054 [extracellular] -> 12(S)-HETE [cytosol] + GSSG [cytosol] + H2O [cytosol]
   Genes: ALOX12

383. (arm) (arm_HMR_1071)
   12(S)-HETE + H+ + NADPH + O2 -> pmet_HMR_1071  (cytosol)
   Genes: CYP4F11 or CYP4F2 or CYP4F3

384. (No1) (HMR_1071No1)
   0.0006065 prot_Q9HBI6 [extracellular] + pmet_HMR_1071 [cytosol] -> 12,20-diHETE [cytosol] + H2O [cytosol] + NADP+ [cytosol]
   Genes: CYP4F11

385. (No2) (HMR_1071No2)
   0.0006065 prot_P78329 [extracellular] + pmet_HMR_1071 [cytosol] -> 12,20-diHETE [cytosol] + H2O [cytosol] + NADP+ [cytosol]
   Genes: CYP4F2

386. (No3) (HMR_1071No3)
   9.1075e-06 prot_Q08477 [extracellular] + pmet_HMR_1071 [cytosol] -> 12,20-diHETE [cytosol] + H2O [cytosol] + NADP+ [cytosol]
   Genes: CYP4F3

387. (arm) (arm_HMR_1074)
   12(S)-HETE + H+ + NADH -> pmet_HMR_1074  (cytosol)
   Genes: PTGR1 or HSD17B12

388. (No1) (HMR_1074No1)
   pmet_HMR_1074 [cytosol] + 3.7037e-06 prot_Q14914 [extracellular] -> 12-hetre [cytosol] + NAD+ [cytosol]
   Genes: PTGR1

389. (reversible) (arm) (arm_HMR_1074_REV)
   12-hetre + NAD+ -> pmet_HMR_1074_REV  (cytosol)
   Genes: PTGR1 or HSD17B12

390. (reversible) (No1) (HMR_1074_REVNo1)
   0.00057249 prot_Q14914 [extracellular] + pmet_HMR_1074_REV [cytosol] -> 12(S)-HETE [cytosol] + H+ [cytosol] + NADH [cytosol]
   Genes: PTGR1

391. (reversible) (No2) (HMR_1074_REVNo2)
   4.7893e-05 prot_Q53GQ0 [extracellular] + pmet_HMR_1074_REV [cytosol] -> 12(S)-HETE [cytosol] + H+ [cytosol] + NADH [cytosol]
   Genes: HSD17B12

392. (No2) (HMR_1074No2)
   4.7893e-05 prot_Q53GQ0 [extracellular] + pmet_HMR_1074 [cytosol] -> 12-hetre [cytosol] + NAD+ [cytosol]
   Genes: HSD17B12

393. (arm) (arm_HMR_1043)
   12(S)-HPETE -> pmet_HMR_1043  (cytosol)
   Genes: GPX7 or PRDX6 or GPX8 or GPX4 or GPX2 or GPX3 or GPX1

394. (No1) (HMR_1043No1)
   4.1459e-07 prot_Q96SL4 [extracellular] + pmet_HMR_1043 [cytosol] -> hepoxilin A3 [cytosol]
   Genes: GPX7

395. (arm) (arm_HMR_1050)
   GSH + hepoxilin A3 -> pmet_HMR_1050  (cytosol)
   Genes: MGST1 or GSTO2 or MGST2 or GSTZ1 or GSTM1 or GSTM3 or MGST3 or GSTO1 or GSTM4 or GSTA4 or GSTT1 or GSTK1 or GSTM2 or GSTA1 or GSTA2

396. (No1) (HMR_1050No1)
   2.0276e-07 prot_P10620 [extracellular] + pmet_HMR_1050 [cytosol] -> hepoxilin A3-c [cytosol]
   Genes: MGST1

397. (reversible) (arm) (arm_HMR_1050_REV)
   hepoxilin A3-c -> pmet_HMR_1050_REV  (cytosol)
   Genes: MGST1 or GSTO2 or MGST2 or GSTZ1 or GSTM1 or GSTM3 or MGST3 or GSTO1 or GSTM4 or GSTA4 or GSTT1 or GSTK1 or GSTM2 or GSTA1 or GSTA2

398. (reversible) (No1) (HMR_1050_REVNo1)
   2.8935e-08 prot_P10620 [extracellular] + pmet_HMR_1050_REV [cytosol] -> GSH [cytosol] + hepoxilin A3 [cytosol]
   Genes: MGST1

399. (arm) (arm_HMR_1055)
   H2O + hepoxilin A3 -> pmet_HMR_1055  (cytosol)
   Genes: EPHX2 or EPHX1

400. (No1) (HMR_1055No1)
   5.5556e-05 prot_P34913 [extracellular] + pmet_HMR_1055 [cytosol] -> trioxilin A3 [cytosol]
   Genes: EPHX2

401. (reversible) (arm) (arm_HMR_1055_REV)
   trioxilin A3 -> pmet_HMR_1055_REV  (cytosol)
   Genes: EPHX2 or EPHX1

402. (reversible) (No1) (HMR_1055_REVNo1)
   5.5556e-05 prot_P34913 [extracellular] + pmet_HMR_1055_REV [cytosol] -> H2O [cytosol] + hepoxilin A3 [cytosol]
   Genes: EPHX2

403. (arm) (arm_HMR_1059)
   H+ + hepoxilin A3 + NADPH + O2 -> pmet_HMR_1059  (cytosol)
   Genes: CYP4F11 or CYP4F2 or CYP4F3

404. (No1) (HMR_1059No1)
   0.0006065 prot_Q9HBI6 [extracellular] + pmet_HMR_1059 [cytosol] -> 20-OH-hepoxilin A3 [cytosol] + H2O [cytosol] + NADP+ [cytosol]
   Genes: CYP4F11

405. (No2) (HMR_1059No2)
   0.0006065 prot_P78329 [extracellular] + pmet_HMR_1059 [cytosol] -> 20-OH-hepoxilin A3 [cytosol] + H2O [cytosol] + NADP+ [cytosol]
   Genes: CYP4F2

406. (No3) (HMR_1059No3)
   9.1075e-06 prot_Q08477 [extracellular] + pmet_HMR_1059 [cytosol] -> 20-OH-hepoxilin A3 [cytosol] + H2O [cytosol] + NADP+ [cytosol]
   Genes: CYP4F3

407. (reversible) (arm) (arm_HMR_1043_REV)
   hepoxilin A3 -> pmet_HMR_1043_REV  (cytosol)
   Genes: GPX7 or PRDX6 or GPX8 or GPX4 or GPX2 or GPX3 or GPX1

408. (reversible) (No1) (HMR_1043_REVNo1)
   4.1459e-07 prot_Q96SL4 [extracellular] + pmet_HMR_1043_REV [cytosol] -> 12(S)-HPETE [cytosol]
   Genes: GPX7

409. (reversible) (No2) (HMR_1043_REVNo2)
   1.3275e-08 prot_P30041 [extracellular] + pmet_HMR_1043_REV [cytosol] -> 12(S)-HPETE [cytosol]
   Genes: PRDX6

410. (reversible) (No3) (HMR_1043_REVNo3)
   4.1459e-07 prot_Q8TED1 [extracellular] + pmet_HMR_1043_REV [cytosol] -> 12(S)-HPETE [cytosol]
   Genes: GPX8

411. (reversible) (No4) (HMR_1043_REVNo4)
   3.0525e-06 prot_P36969 [extracellular] + pmet_HMR_1043_REV [cytosol] -> 12(S)-HPETE [cytosol]
   Genes: GPX4

412. (reversible) (No5) (HMR_1043_REVNo5)
   4.1459e-07 prot_P18283 [extracellular] + pmet_HMR_1043_REV [cytosol] -> 12(S)-HPETE [cytosol]
   Genes: GPX2

413. (reversible) (No6) (HMR_1043_REVNo6)
   4.1459e-07 prot_P22352 [extracellular] + pmet_HMR_1043_REV [cytosol] -> 12(S)-HPETE [cytosol]
   Genes: GPX3

414. (reversible) (No7) (HMR_1043_REVNo7)
   4.1459e-07 prot_P07203 [extracellular] + pmet_HMR_1043_REV [cytosol] -> 12(S)-HPETE [cytosol]
   Genes: GPX1

415. (reversible) (No2) (HMR_1055_REVNo2)
   0.00020745 prot_P07099 [extracellular] + pmet_HMR_1055_REV [cytosol] -> H2O [cytosol] + hepoxilin A3 [cytosol]
   Genes: EPHX1

416. (No2) (HMR_1055No2)
   0.00020745 prot_P07099 [extracellular] + pmet_HMR_1055 [cytosol] -> trioxilin A3 [cytosol]
   Genes: EPHX1

417. (reversible) (No2) (HMR_1050_REVNo2)
   2.8935e-08 prot_Q9H4Y5 [extracellular] + pmet_HMR_1050_REV [cytosol] -> GSH [cytosol] + hepoxilin A3 [cytosol]
   Genes: GSTO2

418. (reversible) (No3) (HMR_1050_REVNo3)
   2.8935e-08 prot_Q99735 [extracellular] + pmet_HMR_1050_REV [cytosol] -> GSH [cytosol] + hepoxilin A3 [cytosol]
   Genes: MGST2

419. (reversible) (No4) (HMR_1050_REVNo4)
   2.8935e-08 prot_O43708 [extracellular] + pmet_HMR_1050_REV [cytosol] -> GSH [cytosol] + hepoxilin A3 [cytosol]
   Genes: GSTZ1

420. (reversible) (No5) (HMR_1050_REVNo5)
   2.8935e-08 prot_P09488 [extracellular] + pmet_HMR_1050_REV [cytosol] -> GSH [cytosol] + hepoxilin A3 [cytosol]
   Genes: GSTM1

421. (reversible) (No6) (HMR_1050_REVNo6)
   2.8935e-08 prot_P21266 [extracellular] + pmet_HMR_1050_REV [cytosol] -> GSH [cytosol] + hepoxilin A3 [cytosol]
   Genes: GSTM3

422. (reversible) (No7) (HMR_1050_REVNo7)
   2.8935e-08 prot_O14880 [extracellular] + pmet_HMR_1050_REV [cytosol] -> GSH [cytosol] + hepoxilin A3 [cytosol]
   Genes: MGST3

423. (reversible) (No8) (HMR_1050_REVNo8)
   2.8935e-08 prot_P78417 [extracellular] + pmet_HMR_1050_REV [cytosol] -> GSH [cytosol] + hepoxilin A3 [cytosol]
   Genes: GSTO1

424. (reversible) (No9) (HMR_1050_REVNo9)
   2.8935e-08 prot_Q03013 [extracellular] + pmet_HMR_1050_REV [cytosol] -> GSH [cytosol] + hepoxilin A3 [cytosol]
   Genes: GSTM4

425. (reversible) (No10) (HMR_1050_REVNo10)
   2.8935e-08 prot_O15217 [extracellular] + pmet_HMR_1050_REV [cytosol] -> GSH [cytosol] + hepoxilin A3 [cytosol]
   Genes: GSTA4

426. (reversible) (No11) (HMR_1050_REVNo11)
   2.8935e-08 prot_Q9Y2Q3 [extracellular] + pmet_HMR_1050_REV [cytosol] -> GSH [cytosol] + hepoxilin A3 [cytosol]
   Genes: GSTK1

427. (reversible) (No12) (HMR_1050_REVNo12)
   2.8935e-08 prot_P28161 [extracellular] + pmet_HMR_1050_REV [cytosol] -> GSH [cytosol] + hepoxilin A3 [cytosol]
   Genes: GSTM2

428. (reversible) (No13) (HMR_1050_REVNo13)
   2.8935e-08 prot_P08263 [extracellular] + pmet_HMR_1050_REV [cytosol] -> GSH [cytosol] + hepoxilin A3 [cytosol]
   Genes: GSTA1

429. (reversible) (No14) (HMR_1050_REVNo14)
   2.8935e-08 prot_P09210 [extracellular] + pmet_HMR_1050_REV [cytosol] -> GSH [cytosol] + hepoxilin A3 [cytosol]
   Genes: GSTA2

430. (No2) (HMR_1050No2)
   2.0276e-07 prot_Q9H4Y5 [extracellular] + pmet_HMR_1050 [cytosol] -> hepoxilin A3-c [cytosol]
   Genes: GSTO2

431. (No3) (HMR_1050No3)
   2.0276e-07 prot_Q99735 [extracellular] + pmet_HMR_1050 [cytosol] -> hepoxilin A3-c [cytosol]
   Genes: MGST2

432. (No4) (HMR_1050No4)
   2.0276e-07 prot_O43708 [extracellular] + pmet_HMR_1050 [cytosol] -> hepoxilin A3-c [cytosol]
   Genes: GSTZ1

433. (No5) (HMR_1050No5)
   2.0276e-07 prot_P09488 [extracellular] + pmet_HMR_1050 [cytosol] -> hepoxilin A3-c [cytosol]
   Genes: GSTM1

434. (No6) (HMR_1050No6)
   2.0276e-07 prot_P21266 [extracellular] + pmet_HMR_1050 [cytosol] -> hepoxilin A3-c [cytosol]
   Genes: GSTM3

435. (No7) (HMR_1050No7)
   2.0276e-07 prot_O14880 [extracellular] + pmet_HMR_1050 [cytosol] -> hepoxilin A3-c [cytosol]
   Genes: MGST3

436. (No8) (HMR_1050No8)
   2.0276e-07 prot_P78417 [extracellular] + pmet_HMR_1050 [cytosol] -> hepoxilin A3-c [cytosol]
   Genes: GSTO1

437. (No9) (HMR_1050No9)
   2.0276e-07 prot_Q03013 [extracellular] + pmet_HMR_1050 [cytosol] -> hepoxilin A3-c [cytosol]
   Genes: GSTM4

438. (No10) (HMR_1050No10)
   2.0276e-07 prot_O15217 [extracellular] + pmet_HMR_1050 [cytosol] -> hepoxilin A3-c [cytosol]
   Genes: GSTA4

439. (No11) (HMR_1050No11)
   2.0276e-07 prot_Q9Y2Q3 [extracellular] + pmet_HMR_1050 [cytosol] -> hepoxilin A3-c [cytosol]
   Genes: GSTK1

440. (No12) (HMR_1050No12)
   2.0276e-07 prot_P28161 [extracellular] + pmet_HMR_1050 [cytosol] -> hepoxilin A3-c [cytosol]
   Genes: GSTM2

441. (No13) (HMR_1050No13)
   2.0276e-07 prot_P08263 [extracellular] + pmet_HMR_1050 [cytosol] -> hepoxilin A3-c [cytosol]
   Genes: GSTA1

442. (No14) (HMR_1050No14)
   2.0276e-07 prot_P09210 [extracellular] + pmet_HMR_1050 [cytosol] -> hepoxilin A3-c [cytosol]
   Genes: GSTA2

443. (No2) (HMR_1043No2)
   1.3275e-08 prot_P30041 [extracellular] + pmet_HMR_1043 [cytosol] -> hepoxilin A3 [cytosol]
   Genes: PRDX6

444. (No3) (HMR_1043No3)
   4.1459e-07 prot_Q8TED1 [extracellular] + pmet_HMR_1043 [cytosol] -> hepoxilin A3 [cytosol]
   Genes: GPX8

445. (No4) (HMR_1043No4)
   3.0525e-06 prot_P36969 [extracellular] + pmet_HMR_1043 [cytosol] -> hepoxilin A3 [cytosol]
   Genes: GPX4

446. (No5) (HMR_1043No5)
   4.1459e-07 prot_P18283 [extracellular] + pmet_HMR_1043 [cytosol] -> hepoxilin A3 [cytosol]
   Genes: GPX2

447. (No6) (HMR_1043No6)
   4.1459e-07 prot_P22352 [extracellular] + pmet_HMR_1043 [cytosol] -> hepoxilin A3 [cytosol]
   Genes: GPX3

448. (No7) (HMR_1043No7)
   4.1459e-07 prot_P07203 [extracellular] + pmet_HMR_1043 [cytosol] -> hepoxilin A3 [cytosol]
   Genes: GPX1

449. (No1) (HMR_1033No1)
   arachidonate [endoplasmic reticulum] + O2 [endoplasmic reticulum] + 6.0386e-06 prot_P18054 [extracellular] -> 12(S)-HPETE [endoplasmic reticulum]
   Genes: ALOX12

450. (No1) (HMR_1039No1)
   12(S)-HPETE [endoplasmic reticulum] + 2 GSH [endoplasmic reticulum] + 6.0386e-06 prot_P18054 [extracellular] -> 12(S)-HETE [endoplasmic reticulum] + GSSG [endoplasmic reticulum] + H2O [endoplasmic reticulum]
   Genes: ALOX12

451. (arm) (arm_HMR_1072)
   12(S)-HETE + H+ + NADPH + O2 -> pmet_HMR_1072  (endoplasmic reticulum)
   Genes: CYP4F11 or CYP4F2 or CYP4F3

452. (No1) (HMR_1072No1)
   0.0006065 prot_Q9HBI6 [extracellular] + pmet_HMR_1072 [endoplasmic reticulum] -> 12,20-diHETE [endoplasmic reticulum] + H2O [endoplasmic reticulum] + NADP+ [endoplasmic reticulum]
   Genes: CYP4F11

453. (No2) (HMR_1072No2)
   0.0006065 prot_P78329 [extracellular] + pmet_HMR_1072 [endoplasmic reticulum] -> 12,20-diHETE [endoplasmic reticulum] + H2O [endoplasmic reticulum] + NADP+ [endoplasmic reticulum]
   Genes: CYP4F2

454. (No3) (HMR_1072No3)
   9.1075e-06 prot_Q08477 [extracellular] + pmet_HMR_1072 [endoplasmic reticulum] -> 12,20-diHETE [endoplasmic reticulum] + H2O [endoplasmic reticulum] + NADP+ [endoplasmic reticulum]
   Genes: CYP4F3

455. (arm) (arm_HMR_1049)
   12(S)-HPETE -> pmet_HMR_1049  (endoplasmic reticulum)
   Genes: GPX7 or PRDX6 or GPX8 or GPX4 or GPX2 or GPX3 or GPX1

456. (No1) (HMR_1049No1)
   4.1459e-07 prot_Q96SL4 [extracellular] + pmet_HMR_1049 [endoplasmic reticulum] -> hepoxilin A3 [endoplasmic reticulum]
   Genes: GPX7

457. (arm) (arm_HMR_1057)
   H2O + hepoxilin A3 -> pmet_HMR_1057  (endoplasmic reticulum)
   Genes: EPHX2 or EPHX1

458. (No1) (HMR_1057No1)
   5.5556e-05 prot_P34913 [extracellular] + pmet_HMR_1057 [endoplasmic reticulum] -> trioxilin A3 [endoplasmic reticulum]
   Genes: EPHX2

459. (reversible) (arm) (arm_HMR_1057_REV)
   trioxilin A3 -> pmet_HMR_1057_REV  (endoplasmic reticulum)
   Genes: EPHX2 or EPHX1

460. (reversible) (No1) (HMR_1057_REVNo1)
   5.5556e-05 prot_P34913 [extracellular] + pmet_HMR_1057_REV [endoplasmic reticulum] -> H2O [endoplasmic reticulum] + hepoxilin A3 [endoplasmic reticulum]
   Genes: EPHX2

461. (arm) (arm_HMR_1061)
   H+ + hepoxilin A3 + NADPH + O2 -> pmet_HMR_1061  (endoplasmic reticulum)
   Genes: CYP4F11 or CYP4F2 or CYP4F3

462. (No1) (HMR_1061No1)
   0.0006065 prot_Q9HBI6 [extracellular] + pmet_HMR_1061 [endoplasmic reticulum] -> 20-OH-hepoxilin A3 [endoplasmic reticulum] + H2O [endoplasmic reticulum] + NADP+ [endoplasmic reticulum]
   Genes: CYP4F11

463. (No2) (HMR_1061No2)
   0.0006065 prot_P78329 [extracellular] + pmet_HMR_1061 [endoplasmic reticulum] -> 20-OH-hepoxilin A3 [endoplasmic reticulum] + H2O [endoplasmic reticulum] + NADP+ [endoplasmic reticulum]
   Genes: CYP4F2

464. (No3) (HMR_1061No3)
   9.1075e-06 prot_Q08477 [extracellular] + pmet_HMR_1061 [endoplasmic reticulum] -> 20-OH-hepoxilin A3 [endoplasmic reticulum] + H2O [endoplasmic reticulum] + NADP+ [endoplasmic reticulum]
   Genes: CYP4F3

465. (reversible) (arm) (arm_HMR_1049_REV)
   hepoxilin A3 -> pmet_HMR_1049_REV  (endoplasmic reticulum)
   Genes: GPX7 or PRDX6 or GPX8 or GPX4 or GPX2 or GPX3 or GPX1

466. (reversible) (No1) (HMR_1049_REVNo1)
   4.1459e-07 prot_Q96SL4 [extracellular] + pmet_HMR_1049_REV [endoplasmic reticulum] -> 12(S)-HPETE [endoplasmic reticulum]
   Genes: GPX7

467. (reversible) (No2) (HMR_1049_REVNo2)
   1.3275e-08 prot_P30041 [extracellular] + pmet_HMR_1049_REV [endoplasmic reticulum] -> 12(S)-HPETE [endoplasmic reticulum]
   Genes: PRDX6

468. (reversible) (No3) (HMR_1049_REVNo3)
   4.1459e-07 prot_Q8TED1 [extracellular] + pmet_HMR_1049_REV [endoplasmic reticulum] -> 12(S)-HPETE [endoplasmic reticulum]
   Genes: GPX8

469. (reversible) (No4) (HMR_1049_REVNo4)
   3.0525e-06 prot_P36969 [extracellular] + pmet_HMR_1049_REV [endoplasmic reticulum] -> 12(S)-HPETE [endoplasmic reticulum]
   Genes: GPX4

470. (reversible) (No5) (HMR_1049_REVNo5)
   4.1459e-07 prot_P18283 [extracellular] + pmet_HMR_1049_REV [endoplasmic reticulum] -> 12(S)-HPETE [endoplasmic reticulum]
   Genes: GPX2

471. (reversible) (No6) (HMR_1049_REVNo6)
   4.1459e-07 prot_P22352 [extracellular] + pmet_HMR_1049_REV [endoplasmic reticulum] -> 12(S)-HPETE [endoplasmic reticulum]
   Genes: GPX3

472. (reversible) (No7) (HMR_1049_REVNo7)
   4.1459e-07 prot_P07203 [extracellular] + pmet_HMR_1049_REV [endoplasmic reticulum] -> 12(S)-HPETE [endoplasmic reticulum]
   Genes: GPX1

473. (reversible) (No2) (HMR_1057_REVNo2)
   0.00020745 prot_P07099 [extracellular] + pmet_HMR_1057_REV [endoplasmic reticulum] -> H2O [endoplasmic reticulum] + hepoxilin A3 [endoplasmic reticulum]
   Genes: EPHX1

474. (No2) (HMR_1057No2)
   0.00020745 prot_P07099 [extracellular] + pmet_HMR_1057 [endoplasmic reticulum] -> trioxilin A3 [endoplasmic reticulum]
   Genes: EPHX1

475. (No2) (HMR_1049No2)
   1.3275e-08 prot_P30041 [extracellular] + pmet_HMR_1049 [endoplasmic reticulum] -> hepoxilin A3 [endoplasmic reticulum]
   Genes: PRDX6

476. (No3) (HMR_1049No3)
   4.1459e-07 prot_Q8TED1 [extracellular] + pmet_HMR_1049 [endoplasmic reticulum] -> hepoxilin A3 [endoplasmic reticulum]
   Genes: GPX8

477. (No4) (HMR_1049No4)
   3.0525e-06 prot_P36969 [extracellular] + pmet_HMR_1049 [endoplasmic reticulum] -> hepoxilin A3 [endoplasmic reticulum]
   Genes: GPX4

478. (No5) (HMR_1049No5)
   4.1459e-07 prot_P18283 [extracellular] + pmet_HMR_1049 [endoplasmic reticulum] -> hepoxilin A3 [endoplasmic reticulum]
   Genes: GPX2

479. (No6) (HMR_1049No6)
   4.1459e-07 prot_P22352 [extracellular] + pmet_HMR_1049 [endoplasmic reticulum] -> hepoxilin A3 [endoplasmic reticulum]
   Genes: GPX3

480. (No7) (HMR_1049No7)
   4.1459e-07 prot_P07203 [extracellular] + pmet_HMR_1049 [endoplasmic reticulum] -> hepoxilin A3 [endoplasmic reticulum]
   Genes: GPX1

481. (arm) (arm_HMR_3015)
   arachidonyl-CoA + H2O -> pmet_HMR_3015  (peroxisome)
   Genes: ACOT7 or ACOT2 or PPT1 or ACOT1 or PPT2

482. (No1) (HMR_3015No1)
   8.4175e-07 prot_O00154 [extracellular] + pmet_HMR_3015 [peroxisome] -> arachidonate [peroxisome] + CoA [peroxisome]
   Genes: ACOT7

483. (No2) (HMR_3015No2)
   8.4175e-07 prot_P49753 [extracellular] + pmet_HMR_3015 [peroxisome] -> arachidonate [peroxisome] + CoA [peroxisome]
   Genes: ACOT2

484. (No3) (HMR_3015No3)
   2.442e-05 prot_P50897 [extracellular] + pmet_HMR_3015 [peroxisome] -> arachidonate [peroxisome] + CoA [peroxisome]
   Genes: PPT1

485. (No4) (HMR_3015No4)
   8.4175e-07 prot_Q86TX2 [extracellular] + pmet_HMR_3015 [peroxisome] -> arachidonate [peroxisome] + CoA [peroxisome]
   Genes: ACOT1

486. (No5) (HMR_3015No5)
   1.5964e-07 prot_Q9UMR5 [extracellular] + pmet_HMR_3015 [peroxisome] -> arachidonate [peroxisome] + CoA [peroxisome]
   Genes: PPT2

487. (arm) (arm_HMR_0991)
   15(S)-HPETE -> pmet_HMR_0991  (cytosol)
   Genes: CYP2D6 or CYP3A5 or CYP19A1 or CYP1A1 or CYP3A7 or CYP2S1 or CYP4F11 or CYP4F12

488. (No1) (HMR_0991No1)
   2.2694e-06 prot_P10635 [extracellular] + pmet_HMR_0991 [cytosol] -> 15H-11,12-EETA [cytosol]
   Genes: CYP2D6

489. (reversible) (arm) (arm_HMR_0991_REV)
   15H-11,12-EETA -> pmet_HMR_0991_REV  (cytosol)
   Genes: CYP2D6 or CYP3A5 or CYP19A1 or CYP1A1 or CYP3A7 or CYP2S1 or CYP4F11 or CYP4F12

490. (reversible) (No1) (HMR_0991_REVNo1)
   2.2694e-06 prot_P10635 [extracellular] + pmet_HMR_0991_REV [cytosol] -> 15(S)-HPETE [cytosol]
   Genes: CYP2D6

491. (reversible) (arm) (arm_HMR_0993_REV)
   15(S)-HPETE -> pmet_HMR_0993_REV  (cytosol)
   Genes: CYP2D6 or CYP3A5 or CYP19A1 or CYP1A1 or CYP3A7 or CYP2S1 or CYP4F11 or CYP4F12

492. (reversible) (No1) (HMR_0993_REVNo1)
   2.2694e-06 prot_P10635 [extracellular] + pmet_HMR_0993_REV [cytosol] -> 11h-14,15-EETA [cytosol]
   Genes: CYP2D6

493. (arm) (arm_HMR_0993)
   11h-14,15-EETA -> pmet_HMR_0993  (cytosol)
   Genes: CYP2D6 or CYP3A5 or CYP19A1 or CYP1A1 or CYP3A7 or CYP2S1 or CYP4F11 or CYP4F12

494. (No1) (HMR_0993No1)
   2.2694e-06 prot_P10635 [extracellular] + pmet_HMR_0993 [cytosol] -> 15(S)-HPETE [cytosol]
   Genes: CYP2D6